Organism: Oryza sativa Japonica Group
Source: PlantRegMap (part 1 of 2)
Method: promoter motif matches that lie in conserved elements or pass the FunTFBS conservation filter

Targets with a functional binding site (FunTFBS) (1495):
ChrSy.fgenesh.gene.28, ChrSy.fgenesh.gene.30, ChrSy.fgenesh.gene.6, ChrSy.fgenesh.gene.74, ChrUn.fgenesh.gene.69, ChrUn.fgenesh.gene.74, LOC_Os01g01110, LOC_Os01g01580, LOC_Os01g01930, LOC_Os01g03020, LOC_Os01g04130, LOC_Os01g04900, LOC_Os01g04910, LOC_Os01g05250, LOC_Os01g05450, LOC_Os01g07120, LOC_Os01g07870, LOC_Os01g08680, LOC_Os01g08700, LOC_Os01g08770, LOC_Os01g08880, LOC_Os01g09246, LOC_Os01g09720, LOC_Os01g09750, LOC_Os01g09760,
LOC_Os01g10060, LOC_Os01g10230, LOC_Os01g10480, LOC_Os01g10650, LOC_Os01g10760, LOC_Os01g10780, LOC_Os01g10790, LOC_Os01g12500, LOC_Os01g12610, LOC_Os01g12780, LOC_Os01g12870, LOC_Os01g12890, LOC_Os01g13380, LOC_Os01g13590, LOC_Os01g14070, LOC_Os01g14280, LOC_Os01g14340, LOC_Os01g14440, LOC_Os01g14750, LOC_Os01g14932, LOC_Os01g14940, LOC_Os01g14960, LOC_Os01g15550, LOC_Os01g15790, LOC_Os01g15800,
LOC_Os01g15920, LOC_Os01g16020, LOC_Os01g16310, LOC_Os01g16650, LOC_Os01g16910, LOC_Os01g17300, LOC_Os01g18070, LOC_Os01g18680, LOC_Os01g18700, LOC_Os01g18744, LOC_Os01g20190, LOC_Os01g21585, LOC_Os01g21850, LOC_Os01g21860, LOC_Os01g22390, LOC_Os01g22430, LOC_Os01g22720, LOC_Os01g25240, LOC_Os01g25890, LOC_Os01g26070, LOC_Os01g27710, LOC_Os01g29290, LOC_Os01g31590, LOC_Os01g31780, LOC_Os01g31820,
LOC_Os01g32130, LOC_Os01g32170, LOC_Os01g34460, LOC_Os01g35840, LOC_Os01g36480, LOC_Os01g36610, LOC_Os01g36720, LOC_Os01g36860, LOC_Os01g37842, LOC_Os01g38970, LOC_Os01g39020, LOC_Os01g40620, LOC_Os01g40690, LOC_Os01g40820, LOC_Os01g40830, LOC_Os01g41410, LOC_Os01g41870, LOC_Os01g42490, LOC_Os01g42510, LOC_Os01g42630, LOC_Os01g42720, LOC_Os01g42870, LOC_Os01g42950, LOC_Os01g43400, LOC_Os01g43500,
LOC_Os01g43860, LOC_Os01g45200, LOC_Os01g45350, LOC_Os01g45390, LOC_Os01g45850, LOC_Os01g46090, LOC_Os01g46710, LOC_Os01g49330, LOC_Os01g50120, LOC_Os01g50730, LOC_Os01g51634, LOC_Os01g51770, LOC_Os01g53079, LOC_Os01g53100, LOC_Os01g53250, LOC_Os01g53294, LOC_Os01g53660, LOC_Os01g53720, LOC_Os01g53820, LOC_Os01g53830, LOC_Os01g54380, LOC_Os01g54390, LOC_Os01g55730, LOC_Os01g55740, LOC_Os01g56110,
LOC_Os01g56120, LOC_Os01g56140, LOC_Os01g56730, LOC_Os01g57370, LOC_Os01g57450, LOC_Os01g57620, LOC_Os01g57630, LOC_Os01g58350, LOC_Os01g58390, LOC_Os01g58750, LOC_Os01g58754, LOC_Os01g58770, LOC_Os01g58780, LOC_Os01g59770, LOC_Os01g59990, LOC_Os01g60440, LOC_Os01g60450, LOC_Os01g60480, LOC_Os01g60790, LOC_Os01g61350, LOC_Os01g61630, LOC_Os01g61814, LOC_Os01g62210, LOC_Os01g65090, LOC_Os01g65260,
LOC_Os01g67160, LOC_Os01g67170, LOC_Os01g67280, LOC_Os01g67500, LOC_Os01g68230, LOC_Os01g68240, LOC_Os01g68390, LOC_Os01g68400, LOC_Os01g68440, LOC_Os01g68700, LOC_Os01g68810, LOC_Os01g68960, LOC_Os01g70525, LOC_Os01g70590, LOC_Os01g71180, LOC_Os01g71660, LOC_Os01g72090, LOC_Os01g72205, LOC_Os01g72210, LOC_Os01g72590, LOC_Os01g72690, LOC_Os01g72850, LOC_Os01g72930, LOC_Os01g72980, LOC_Os01g73110,
LOC_Os01g74500, LOC_Os01g74520, LOC_Os01g74610, LOC_Os02g01332, LOC_Os02g01560, LOC_Os02g01720, LOC_Os02g01920, LOC_Os02g02690, LOC_Os02g02740, LOC_Os02g02750, LOC_Os02g02970, LOC_Os02g02990, LOC_Os02g03180, LOC_Os02g03530, LOC_Os02g03540, LOC_Os02g03590, LOC_Os02g03740, LOC_Os02g03810, LOC_Os02g03820, LOC_Os02g03890, LOC_Os02g04260, LOC_Os02g04970, LOC_Os02g05050, LOC_Os02g05400, LOC_Os02g05460,
LOC_Os02g05720, LOC_Os02g05800, LOC_Os02g05810, LOC_Os02g06330, LOC_Os02g06754, LOC_Os02g06830, LOC_Os02g06930, LOC_Os02g07250, LOC_Os02g07520, LOC_Os02g08180, LOC_Os02g08370, LOC_Os02g09100, LOC_Os02g09440, LOC_Os02g09900, LOC_Os02g10450, LOC_Os02g12240, LOC_Os02g12330, LOC_Os02g12600, LOC_Os02g12620, LOC_Os02g13190, LOC_Os02g13320, LOC_Os02g13910, LOC_Os02g14150, LOC_Os02g14250, LOC_Os02g14730,
LOC_Os02g14860, LOC_Os02g14929, LOC_Os02g15130, LOC_Os02g15570, LOC_Os02g15610, LOC_Os02g15640, LOC_Os02g16790, LOC_Os02g17450, LOC_Os02g19040, LOC_Os02g19850, LOC_Os02g19860, LOC_Os02g20140, LOC_Os02g20150, LOC_Os02g20160, LOC_Os02g20640, LOC_Os02g20844, LOC_Os02g20870, LOC_Os02g20880, LOC_Os02g21050, LOC_Os02g21090, LOC_Os02g21500, LOC_Os02g21580, LOC_Os02g22070, LOC_Os02g22600, LOC_Os02g24205,
LOC_Os02g25020, LOC_Os02g25910, LOC_Os02g25920, LOC_Os02g27450, LOC_Os02g27600, LOC_Os02g28100, LOC_Os02g28460, LOC_Os02g28465, LOC_Os02g28820, LOC_Os02g28860, LOC_Os02g28970, LOC_Os02g29480, LOC_Os02g30624, LOC_Os02g30630, LOC_Os02g30800, LOC_Os02g31190, LOC_Os02g31210, LOC_Os02g32660, LOC_Os02g32780, LOC_Os02g33090, LOC_Os02g33980, LOC_Os02g34950, LOC_Os02g34960, LOC_Os02g35110, LOC_Os02g35150,
LOC_Os02g35950, LOC_Os02g36280, LOC_Os02g36570, LOC_Os02g36800, LOC_Os02g36990, LOC_Os02g37220, LOC_Os02g38340, LOC_Os02g39350, LOC_Os02g39730, LOC_Os02g39740, LOC_Os02g39880, LOC_Os02g40410, LOC_Os02g41530, LOC_Os02g41800, LOC_Os02g41980, LOC_Os02g42200, LOC_Os02g42210, LOC_Os02g43220, LOC_Os02g43310, LOC_Os02g43510, LOC_Os02g43870, LOC_Os02g43950, LOC_Os02g44124, LOC_Os02g44250, LOC_Os02g44599,
LOC_Os02g44690, LOC_Os02g45080, LOC_Os02g45580, LOC_Os02g46130, LOC_Os02g47070, LOC_Os02g47140, LOC_Os02g47360, LOC_Os02g49080, LOC_Os02g49130, LOC_Os02g49326, LOC_Os02g50060, LOC_Os02g50372, LOC_Os02g50500, LOC_Os02g50520, LOC_Os02g50940, LOC_Os02g51400, LOC_Os02g51830, LOC_Os02g51840, LOC_Os02g52420, LOC_Os02g52480, LOC_Os02g52540, LOC_Os02g52900, LOC_Os02g53169, LOC_Os02g53340, LOC_Os02g53880,
LOC_Os02g53950, LOC_Os02g54200, LOC_Os02g54290, LOC_Os02g54410, LOC_Os02g54440, LOC_Os02g54700, LOC_Os02g55110, LOC_Os02g55150, LOC_Os02g55910, LOC_Os02g55950, LOC_Os02g56710, LOC_Os02g56980, LOC_Os02g56990, LOC_Os02g57290, LOC_Os02g57500, LOC_Os02g57510, LOC_Os02g57590, LOC_Os02g57780, LOC_Os02g58510, LOC_Os03g01450, LOC_Os03g01770, LOC_Os03g01900, LOC_Os03g01910, LOC_Os03g02050, LOC_Os03g02060,
LOC_Os03g02280, LOC_Os03g02400, LOC_Os03g02420, LOC_Os03g03000, LOC_Os03g03470, LOC_Os03g03680, LOC_Os03g03710, LOC_Os03g04230, LOC_Os03g04390, LOC_Os03g04680, LOC_Os03g05090, LOC_Os03g05110, LOC_Os03g05570, LOC_Os03g05806, LOC_Os03g06200, LOC_Os03g06240, LOC_Os03g06670, LOC_Os03g06980, LOC_Os03g07290, LOC_Os03g07590, LOC_Os03g07739, LOC_Os03g07840, LOC_Os03g07850, LOC_Os03g08030, LOC_Os03g09030,
LOC_Os03g09040, LOC_Os03g09310, LOC_Os03g10960, LOC_Os03g11030, LOC_Os03g11200, LOC_Os03g11270, LOC_Os03g11540, LOC_Os03g11550, LOC_Os03g11660, LOC_Os03g12230, LOC_Os03g12380, LOC_Os03g12560, LOC_Os03g12680, LOC_Os03g12750, LOC_Os03g12900, LOC_Os03g12960, LOC_Os03g13190, LOC_Os03g13325, LOC_Os03g13940, LOC_Os03g14270, LOC_Os03g15010, LOC_Os03g15120, LOC_Os03g15790, LOC_Os03g16250, LOC_Os03g16334,
LOC_Os03g16440, LOC_Os03g16660, LOC_Os03g16824, LOC_Os03g17440, LOC_Os03g17780, LOC_Os03g18050, LOC_Os03g18090, LOC_Os03g18580, LOC_Os03g18840, LOC_Os03g19480, LOC_Os03g19490, LOC_Os03g19500, LOC_Os03g21020, LOC_Os03g21310, LOC_Os03g21419, LOC_Os03g21940, LOC_Os03g22350, LOC_Os03g22610, LOC_Os03g22880, LOC_Os03g22950, LOC_Os03g23000, LOC_Os03g24170, LOC_Os03g24180, LOC_Os03g24540, LOC_Os03g24860,
LOC_Os03g24880, LOC_Os03g24890, LOC_Os03g24950, LOC_Os03g25080, LOC_Os03g25480, LOC_Os03g25850, LOC_Os03g25945, LOC_Os03g26080, LOC_Os03g26760, LOC_Os03g27110, LOC_Os03g27260, LOC_Os03g27280, LOC_Os03g27340, LOC_Os03g27710, LOC_Os03g27850, LOC_Os03g29470, LOC_Os03g30264, LOC_Os03g30500, LOC_Os03g31410, LOC_Os03g31790, LOC_Os03g32314, LOC_Os03g32580, LOC_Os03g33074, LOC_Os03g35420, LOC_Os03g37030,
LOC_Os03g37700, LOC_Os03g38210, LOC_Os03g38260, LOC_Os03g38480, LOC_Os03g38500, LOC_Os03g38930, LOC_Os03g38980, LOC_Os03g38990, LOC_Os03g39040, LOC_Os03g39700, LOC_Os03g40180, LOC_Os03g41419, LOC_Os03g41932, LOC_Os03g42020, LOC_Os03g42040, LOC_Os03g43880, LOC_Os03g43900, LOC_Os03g43980, LOC_Os03g44430, LOC_Os03g44440, LOC_Os03g44530, LOC_Os03g44890, LOC_Os03g45000, LOC_Os03g45350, LOC_Os03g45800,
LOC_Os03g46470, LOC_Os03g46480, LOC_Os03g46600, LOC_Os03g46610, LOC_Os03g46720, LOC_Os03g47460, LOC_Os03g48140, LOC_Os03g48550, LOC_Os03g48830, LOC_Os03g48840, LOC_Os03g49560, LOC_Os03g49650, LOC_Os03g50010, LOC_Os03g50220, LOC_Os03g50364, LOC_Os03g50380, LOC_Os03g50860, LOC_Os03g51670, LOC_Os03g51900, LOC_Os03g52280, LOC_Os03g52400, LOC_Os03g52410, LOC_Os03g52760, LOC_Os03g52780, LOC_Os03g52794,
LOC_Os03g52940, LOC_Os03g53220, LOC_Os03g53280, LOC_Os03g53400, LOC_Os03g53430, LOC_Os03g53720, LOC_Os03g53920, LOC_Os03g54063, LOC_Os03g54890, LOC_Os03g55350, LOC_Os03g56620, LOC_Os03g56830, LOC_Os03g56960, LOC_Os03g56970, LOC_Os03g57060, LOC_Os03g57130, LOC_Os03g57540, LOC_Os03g57620, LOC_Os03g57980, LOC_Os03g58380, LOC_Os03g58430, LOC_Os03g58640, LOC_Os03g59460, LOC_Os03g59670, LOC_Os03g59700,
LOC_Os03g59710, LOC_Os03g60080, LOC_Os03g60410, LOC_Os03g61140, LOC_Os03g61330, LOC_Os03g61730, LOC_Os03g61890, LOC_Os03g62630, LOC_Os03g62760, LOC_Os03g62780, LOC_Os03g63400, LOC_Os03g63550, LOC_Os03g63554, LOC_Os03g63910, LOC_Os03g64350, LOC_Os03g64360, LOC_Os04g02100, LOC_Os04g03000, LOC_Os04g04180, LOC_Os04g04254, LOC_Os04g05030, LOC_Os04g06734, LOC_Os04g08792, LOC_Os04g09330, LOC_Os04g09530,
LOC_Os04g10214, LOC_Os04g10219, LOC_Os04g10230, LOC_Os04g11990, LOC_Os04g12480, LOC_Os04g12790, LOC_Os04g12890, LOC_Os04g13450, LOC_Os04g14510, LOC_Os04g15780, LOC_Os04g15910, LOC_Os04g16190, LOC_Os04g17100, LOC_Os04g18790, LOC_Os04g20270, LOC_Os04g20360, LOC_Os04g21650, LOC_Os04g22230, LOC_Os04g23210, LOC_Os04g23710, LOC_Os04g24165, LOC_Os04g24410, LOC_Os04g24520, LOC_Os04g24950, LOC_Os04g25180,
LOC_Os04g26841, LOC_Os04g26930, LOC_Os04g28280, LOC_Os04g29050, LOC_Os04g29380, LOC_Os04g29850, LOC_Os04g31240, LOC_Os04g32760, LOC_Os04g33470, LOC_Os04g33710, LOC_Os04g33720, LOC_Os04g33840, LOC_Os04g34580, LOC_Os04g34930, LOC_Os04g35250, LOC_Os04g35480, LOC_Os04g35490, LOC_Os04g36610, LOC_Os04g36880, LOC_Os04g37660, LOC_Os04g37740, LOC_Os04g38380, LOC_Os04g38540, LOC_Os04g38700, LOC_Os04g38980,
LOC_Os04g39140, LOC_Os04g39220, LOC_Os04g39800, LOC_Os04g40130, LOC_Os04g40370, LOC_Os04g40420, LOC_Os04g40740, LOC_Os04g40840, LOC_Os04g41080, LOC_Os04g41900, LOC_Os04g42010, LOC_Os04g42120, LOC_Os04g42200, LOC_Os04g42270, LOC_Os04g42451, LOC_Os04g43790, LOC_Os04g44270, LOC_Os04g44290, LOC_Os04g45280, LOC_Os04g45360, LOC_Os04g45440, LOC_Os04g45650, LOC_Os04g46100, LOC_Os04g46910, LOC_Os04g47010,
LOC_Os04g47530, LOC_Os04g47950, LOC_Os04g48720, LOC_Os04g49520, LOC_Os04g49530, LOC_Os04g50172, LOC_Os04g50188, LOC_Os04g50660, LOC_Os04g50720, LOC_Os04g51009, LOC_Os04g52164, LOC_Os04g52440, LOC_Os04g52700, LOC_Os04g52850, LOC_Os04g53550, LOC_Os04g54380, LOC_Os04g54390, LOC_Os04g54870, LOC_Os04g55610, LOC_Os04g56350, LOC_Os04g56640, LOC_Os04g56760, LOC_Os04g56770, LOC_Os04g57140, LOC_Os04g58055,
LOC_Os04g58380, LOC_Os04g58480, LOC_Os04g58600, LOC_Os04g58730, LOC_Os04g58780, LOC_Os04g59360, LOC_Os05g01310, LOC_Os05g01680, LOC_Os05g01860, LOC_Os05g02050, LOC_Os05g02080, LOC_Os05g02400, LOC_Os05g02410, LOC_Os05g02540, LOC_Os05g02560, LOC_Os05g02920, LOC_Os05g03040, LOC_Os05g03200, LOC_Os05g03510, LOC_Os05g03550, LOC_Os05g04180, LOC_Os05g05240, LOC_Os05g05320, LOC_Os05g05520, LOC_Os05g05580,
LOC_Os05g06250, LOC_Os05g06520, LOC_Os05g06900, LOC_Os05g06930, LOC_Os05g07000, LOC_Os05g07050, LOC_Os05g07620, LOC_Os05g08450, LOC_Os05g08710, LOC_Os05g09350, LOC_Os05g09580, LOC_Os05g10210, LOC_Os05g10360, LOC_Os05g10754, LOC_Os05g11360, LOC_Os05g11640, LOC_Os05g11710, LOC_Os05g12790, LOC_Os05g13440, LOC_Os05g13790, LOC_Os05g13804, LOC_Os05g14034, LOC_Os05g14150, LOC_Os05g14310, LOC_Os05g14840,
LOC_Os05g14990, LOC_Os05g15600, LOC_Os05g16860, LOC_Os05g16970, LOC_Os05g18780, LOC_Os05g18960, LOC_Os05g19390, LOC_Os05g19520, LOC_Os05g20129, LOC_Os05g20470, LOC_Os05g22960, LOC_Os05g23398, LOC_Os05g23440, LOC_Os05g23550, LOC_Os05g23600, LOC_Os05g25030, LOC_Os05g25510, LOC_Os05g25530, LOC_Os05g25660, LOC_Os05g27660, LOC_Os05g27960, LOC_Os05g28020, LOC_Os05g28320, LOC_Os05g28960, LOC_Os05g30900,
LOC_Os05g31000, LOC_Os05g31390, LOC_Os05g31420, LOC_Os05g32730, LOC_Os05g33530, LOC_Os05g34130, LOC_Os05g34610, LOC_Os05g34640, LOC_Os05g35560, LOC_Os05g35900, LOC_Os05g36380, LOC_Os05g37000, LOC_Os05g37480, LOC_Os05g37490, LOC_Os05g38210, LOC_Os05g38219, LOC_Os05g38360, LOC_Os05g38490, LOC_Os05g38520, LOC_Os05g38780, LOC_Os05g39260, LOC_Os05g39960, LOC_Os05g39970, LOC_Os05g40430, LOC_Os05g40650,
LOC_Os05g40720, LOC_Os05g40730, LOC_Os05g40740, LOC_Os05g40820, LOC_Os05g41000, LOC_Os05g41440, LOC_Os05g41480, LOC_Os05g41570, LOC_Os05g41710, LOC_Os05g41800, LOC_Os05g42230, LOC_Os05g42270, LOC_Os05g42340, LOC_Os05g43510, LOC_Os05g43590, LOC_Os05g43650, LOC_Os05g44060, LOC_Os05g44330, LOC_Os05g44580, LOC_Os05g44950, LOC_Os05g45270, LOC_Os05g45320, LOC_Os05g45580, LOC_Os05g45950, LOC_Os05g46040,
LOC_Os05g46270, LOC_Os05g46280, LOC_Os05g46300, LOC_Os05g46430, LOC_Os05g46570, LOC_Os05g47510, LOC_Os05g47890, LOC_Os05g48320, LOC_Os05g48410, LOC_Os05g48670, LOC_Os05g48830, LOC_Os05g48890, LOC_Os05g49140, LOC_Os05g49230, LOC_Os05g49660, LOC_Os05g49970, LOC_Os05g50170, LOC_Os05g50810, LOC_Os05g51830, LOC_Os06g01460, LOC_Os06g01470, LOC_Os06g01810, LOC_Os06g01960, LOC_Os06g02100, LOC_Os06g02110,
LOC_Os06g02160, LOC_Os06g02270, LOC_Os06g02560, LOC_Os06g02770, LOC_Os06g03676, LOC_Os06g03920, LOC_Os06g04190, LOC_Os06g04300, LOC_Os06g04440, LOC_Os06g04540, LOC_Os06g04590, LOC_Os06g04660, LOC_Os06g04980, LOC_Os06g05090, LOC_Os06g05100, LOC_Os06g05110, LOC_Os06g05140, LOC_Os06g05910, LOC_Os06g05960, LOC_Os06g06180, LOC_Os06g06190, LOC_Os06g06410, LOC_Os06g06420, LOC_Os06g06670, LOC_Os06g06900,
LOC_Os06g07060, LOC_Os06g07270, LOC_Os06g07580, LOC_Os06g07590, LOC_Os06g07860, LOC_Os06g07905, LOC_Os06g07960, LOC_Os06g08005, LOC_Os06g08320, LOC_Os06g08870, LOC_Os06g09660, LOC_Os06g09810, LOC_Os06g09930, LOC_Os06g09950, LOC_Os06g10440, LOC_Os06g10600, LOC_Os06g11220, LOC_Os06g11450, LOC_Os06g11800, LOC_Os06g12070, LOC_Os06g12110, LOC_Os06g12120, LOC_Os06g12190, LOC_Os06g12400, LOC_Os06g12950,
LOC_Os06g13990, LOC_Os06g14090, LOC_Os06g14180, LOC_Os06g14190, LOC_Os06g14490, LOC_Os06g14540, LOC_Os06g15450, LOC_Os06g16040, LOC_Os06g17050, LOC_Os06g17130, LOC_Os06g17590, LOC_Os06g17610, LOC_Os06g18160, LOC_Os06g18750, LOC_Os06g19220, LOC_Os06g19444, LOC_Os06g19620, LOC_Os06g19790, LOC_Os06g20130, LOC_Os06g20190, LOC_Os06g20380, LOC_Os06g20470, LOC_Os06g21360, LOC_Os06g21430, LOC_Os06g22520,
LOC_Os06g23660, LOC_Os06g24160, LOC_Os06g24550, LOC_Os06g27910, LOC_Os06g29010, LOC_Os06g30030, LOC_Os06g30330, LOC_Os06g30920, LOC_Os06g31210, LOC_Os06g31220, LOC_Os06g32340, LOC_Os06g33210, LOC_Os06g33530, LOC_Os06g33650, LOC_Os06g34070, LOC_Os06g34540, LOC_Os06g34640, LOC_Os06g35730, LOC_Os06g36710, LOC_Os06g37020, LOC_Os06g37430, LOC_Os06g37490, LOC_Os06g39500, LOC_Os06g39510, LOC_Os06g39550,
LOC_Os06g39875, LOC_Os06g40020, LOC_Os06g40200, LOC_Os06g40600, LOC_Os06g40809, LOC_Os06g41060, LOC_Os06g41800, LOC_Os06g41910, LOC_Os06g41990, LOC_Os06g42620, LOC_Os06g42710, LOC_Os06g42790, LOC_Os06g42824, LOC_Os06g43120, LOC_Os06g44210, LOC_Os06g44760, LOC_Os06g44870, LOC_Os06g45020, LOC_Os06g45060, LOC_Os06g45070, LOC_Os06g45360, LOC_Os06g45370, LOC_Os06g47100, LOC_Os06g48040, LOC_Os06g48280,
LOC_Os06g48760, LOC_Os06g48780, LOC_Os06g49150, LOC_Os06g49290, LOC_Os06g49490, LOC_Os06g49830, LOC_Os06g50630, LOC_Os06g50780, LOC_Os06g50910, LOC_Os06g51120, LOC_Os06g51240, LOC_Os07g01870, LOC_Os07g02030, LOC_Os07g02290, LOC_Os07g02950, LOC_Os07g02960, LOC_Os07g03230, LOC_Os07g04220, LOC_Os07g04240, LOC_Os07g04580, LOC_Os07g04750, LOC_Os07g04800, LOC_Os07g05150, LOC_Os07g05160, LOC_Os07g06410,
LOC_Os07g06610, LOC_Os07g06890, LOC_Os07g07310, LOC_Os07g07890, LOC_Os07g08410, LOC_Os07g08480, LOC_Os07g08490, LOC_Os07g08530, LOC_Os07g08710, LOC_Os07g09120, LOC_Os07g09330, LOC_Os07g09590, LOC_Os07g09670, LOC_Os07g09950, LOC_Os07g10200, LOC_Os07g10370, LOC_Os07g10380, LOC_Os07g11020, LOC_Os07g11050, LOC_Os07g12280, LOC_Os07g12370, LOC_Os07g12880, LOC_Os07g12900, LOC_Os07g13319, LOC_Os07g13900,
LOC_Os07g13930, LOC_Os07g14590, LOC_Os07g14620, LOC_Os07g15600, LOC_Os07g16180, LOC_Os07g16210, LOC_Os07g17490, LOC_Os07g17520, LOC_Os07g18140, LOC_Os07g19390, LOC_Os07g22024, LOC_Os07g22240, LOC_Os07g23430, LOC_Os07g23510, LOC_Os07g23580, LOC_Os07g25420, LOC_Os07g25690, LOC_Os07g26240, LOC_Os07g26310, LOC_Os07g26540, LOC_Os07g27410, LOC_Os07g27780, LOC_Os07g28290, LOC_Os07g28360, LOC_Os07g28690,
LOC_Os07g29140, LOC_Os07g29200, LOC_Os07g29810, LOC_Os07g29880, LOC_Os07g30010, LOC_Os07g30220, LOC_Os07g31430, LOC_Os07g32412, LOC_Os07g32430, LOC_Os07g32530, LOC_Os07g32890, LOC_Os07g32900, LOC_Os07g32950, LOC_Os07g33050, LOC_Os07g33520, LOC_Os07g33570, LOC_Os07g33954, LOC_Os07g34880, LOC_Os07g35680, LOC_Os07g36280, LOC_Os07g36320, LOC_Os07g36810, LOC_Os07g36890, LOC_Os07g37970, LOC_Os07g38630,
LOC_Os07g38910, LOC_Os07g39320, LOC_Os07g39530, LOC_Os07g39900, LOC_Os07g40510, LOC_Os07g41140, LOC_Os07g41210, LOC_Os07g41360, LOC_Os07g41460, LOC_Os07g41660, LOC_Os07g41730, LOC_Os07g42450, LOC_Os07g42560, LOC_Os07g42600, LOC_Os07g42610, LOC_Os07g43060, LOC_Os07g43180, LOC_Os07g43604, LOC_Os07g43980, LOC_Os07g44350, LOC_Os07g44360, LOC_Os07g44630, LOC_Os07g44880, LOC_Os07g45194, LOC_Os07g45250,
LOC_Os07g45290, LOC_Os07g45300, LOC_Os07g45490, LOC_Os07g46580, LOC_Os07g46620, LOC_Os07g46740, LOC_Os07g46760, LOC_Os07g46770, LOC_Os07g47180, LOC_Os07g47280, LOC_Os07g48330, LOC_Os07g48610, LOC_Os07g49150, LOC_Os07g49220, LOC_Os07g49230, LOC_Os07g49410, LOC_Os07g49420, LOC_Os07g49430, LOC_Os07g49460, LOC_Os08g01230, LOC_Os08g01650, LOC_Os08g01660, LOC_Os08g01770, LOC_Os08g02340, LOC_Os08g02370,
LOC_Os08g02670, LOC_Os08g02904, LOC_Os08g03430, LOC_Os08g03579, LOC_Os08g03640, LOC_Os08g03760, LOC_Os08g03990, LOC_Os08g04920, LOC_Os08g05460, LOC_Os08g05660, LOC_Os08g05810, LOC_Os08g06070, LOC_Os08g06220, LOC_Os08g06270, LOC_Os08g06720, LOC_Os08g06810, LOC_Os08g07510, LOC_Os08g09230, LOC_Os08g09320, LOC_Os08g09350, LOC_Os08g09900, LOC_Os08g10400, LOC_Os08g10649, LOC_Os08g11100, LOC_Os08g13060,
LOC_Os08g13090, LOC_Os08g13530, LOC_Os08g13860, LOC_Os08g15220, LOC_Os08g16840, LOC_Os08g19310, LOC_Os08g19790, LOC_Os08g19810, LOC_Os08g19850, LOC_Os08g19930, LOC_Os08g20480, LOC_Os08g21450, LOC_Os08g23440, LOC_Os08g24050, LOC_Os08g24946, LOC_Os08g25470, LOC_Os08g25700, LOC_Os08g26810, LOC_Os08g26860, LOC_Os08g26870, LOC_Os08g27070, LOC_Os08g27630, LOC_Os08g27710, LOC_Os08g27940, LOC_Os08g28980,
LOC_Os08g29900, LOC_Os08g30240, LOC_Os08g30690, LOC_Os08g30850, LOC_Os08g31080, LOC_Os08g31180, LOC_Os08g31340, LOC_Os08g31820, LOC_Os08g31950, LOC_Os08g32260, LOC_Os08g32600, LOC_Os08g33370, LOC_Os08g33650, LOC_Os08g33750, LOC_Os08g33880, LOC_Os08g34330, LOC_Os08g34340, LOC_Os08g34370, LOC_Os08g35130, LOC_Os08g35640, LOC_Os08g36090, LOC_Os08g36470, LOC_Os08g36600, LOC_Os08g36690, LOC_Os08g37320,
LOC_Os08g37940, LOC_Os08g37960, LOC_Os08g38160, LOC_Os08g38690, LOC_Os08g39174, LOC_Os08g39230, LOC_Os08g39470, LOC_Os08g40170, LOC_Os08g41580, LOC_Os08g41810, LOC_Os08g42910, LOC_Os08g42920, LOC_Os08g43690, LOC_Os08g44015, LOC_Os08g44240, LOC_Os08g44280, LOC_Os08g44420, LOC_Os08g44480, LOC_Os08g45010, LOC_Os09g01670, LOC_Os09g01680, LOC_Os09g02070, LOC_Os09g02640, LOC_Os09g03230, LOC_Os09g04480,
LOC_Os09g06540, LOC_Os09g06900, LOC_Os09g07040, LOC_Os09g07390, LOC_Os09g07850, LOC_Os09g07920, LOC_Os09g08820, LOC_Os09g09380, LOC_Os09g09650, LOC_Os09g09810, LOC_Os09g09960, LOC_Os09g10250, LOC_Os09g10280, LOC_Os09g10620, LOC_Os09g10630, LOC_Os09g10970, LOC_Os09g12210, LOC_Os09g12240, LOC_Os09g12540, LOC_Os09g12580, LOC_Os09g12620, LOC_Os09g13230, LOC_Os09g14880, LOC_Os09g15750, LOC_Os09g16720,
LOC_Os09g18010, LOC_Os09g18320, LOC_Os09g20530, LOC_Os09g20600, LOC_Os09g20840, LOC_Os09g21080, LOC_Os09g21320, LOC_Os09g21450, LOC_Os09g21689, LOC_Os09g21780, LOC_Os09g22280, LOC_Os09g23740, LOC_Os09g25580, LOC_Os09g26780, LOC_Os09g26800, LOC_Os09g26900, LOC_Os09g28489, LOC_Os09g28550, LOC_Os09g28850, LOC_Os09g29150, LOC_Os09g29370, LOC_Os09g29750, LOC_Os09g29760, LOC_Os09g29910, LOC_Os09g30498,
LOC_Os09g31370, LOC_Os09g31458, LOC_Os09g32169, LOC_Os09g32520, LOC_Os09g32760, LOC_Os09g32800, LOC_Os09g32972, LOC_Os09g33820, LOC_Os09g34950, LOC_Os09g35970, LOC_Os09g36050, LOC_Os09g36420, LOC_Os09g36440, LOC_Os09g36530, LOC_Os09g36550, LOC_Os09g36890, LOC_Os09g36900, LOC_Os09g36982, LOC_Os09g38060, LOC_Os09g38340, LOC_Os09g38759, LOC_Os10g01540, LOC_Os10g02830, LOC_Os10g02980, LOC_Os10g03530,
LOC_Os10g04880, LOC_Os10g05010, LOC_Os10g05500, LOC_Os10g07340, LOC_Os10g10140, LOC_Os10g17880, LOC_Os10g22370, LOC_Os10g22820, LOC_Os10g22930, LOC_Os10g23100, LOC_Os10g23204, LOC_Os10g23940, LOC_Os10g24880, LOC_Os10g25250, LOC_Os10g25260, LOC_Os10g25300, LOC_Os10g25487, LOC_Os10g26070, LOC_Os10g27000, LOC_Os10g27060, LOC_Os10g27180, LOC_Os10g27190, LOC_Os10g28260, LOC_Os10g28760, LOC_Os10g28840,
LOC_Os10g29100, LOC_Os10g29640, LOC_Os10g29830, LOC_Os10g29920, LOC_Os10g30270, LOC_Os10g30960, LOC_Os10g31740, LOC_Os10g32540, LOC_Os10g32820, LOC_Os10g32920, LOC_Os10g33980, LOC_Os10g34030, LOC_Os10g34310, LOC_Os10g34370, LOC_Os10g34570, LOC_Os10g34810, LOC_Os10g34820, LOC_Os10g35294, LOC_Os10g35580, LOC_Os10g35680, LOC_Os10g35750, LOC_Os10g36090, LOC_Os10g38420, LOC_Os10g38820, LOC_Os10g39434,
LOC_Os10g39900, LOC_Os10g39980, LOC_Os10g40190, LOC_Os10g40450, LOC_Os10g41050, LOC_Os10g41460, LOC_Os10g41740, LOC_Os10g41850, LOC_Os10g42270, LOC_Os10g42520, LOC_Os10g43060, LOC_Os11g01010, LOC_Os11g01090, LOC_Os11g01520, LOC_Os11g01720, LOC_Os11g01860, LOC_Os11g02510, LOC_Os11g02600, LOC_Os11g03120, LOC_Os11g03130, LOC_Os11g03180, LOC_Os11g03400, LOC_Os11g04440, LOC_Os11g05130, LOC_Os11g05280,
LOC_Os11g05400, LOC_Os11g05730, LOC_Os11g05980, LOC_Os11g06170, LOC_Os11g06670, LOC_Os11g06930, LOC_Os11g07620, LOC_Os11g09418, LOC_Os11g10060, LOC_Os11g11600, LOC_Os11g12590, LOC_Os11g13830, LOC_Os11g14170, LOC_Os11g14230, LOC_Os11g15570, LOC_Os11g15590, LOC_Os11g15610, LOC_Os11g16760, LOC_Os11g18630, LOC_Os11g19900, LOC_Os11g19930, LOC_Os11g20010, LOC_Os11g22230, LOC_Os11g22760, LOC_Os11g24360,
LOC_Os11g25130, LOC_Os11g25290, LOC_Os11g25360, LOC_Os11g26130, LOC_Os11g26210, LOC_Os11g26420, LOC_Os11g26795, LOC_Os11g27680, LOC_Os11g27980, LOC_Os11g28210, LOC_Os11g29190, LOC_Os11g30040, LOC_Os11g30450, LOC_Os11g30590, LOC_Os11g31020, LOC_Os11g31200, LOC_Os11g31450, LOC_Os11g31630, LOC_Os11g31880, LOC_Os11g32100, LOC_Os11g32380, LOC_Os11g32820, LOC_Os11g32870, LOC_Os11g34360, LOC_Os11g36070,
LOC_Os11g36460, LOC_Os11g36570, LOC_Os11g36800, LOC_Os11g37010, LOC_Os11g37070, LOC_Os11g37990, LOC_Os11g38150, LOC_Os11g38180, LOC_Os11g38510, LOC_Os11g38550, LOC_Os11g38810, LOC_Os11g39060, LOC_Os11g39750, LOC_Os11g39780, LOC_Os11g40500, LOC_Os11g41210, LOC_Os11g41920, LOC_Os11g42400, LOC_Os11g42450, LOC_Os11g43530, LOC_Os11g43550, LOC_Os11g43580, LOC_Os11g43650, LOC_Os11g46180, LOC_Os11g47260,
LOC_Os12g01090, LOC_Os12g01240, LOC_Os12g01574, LOC_Os12g01580, LOC_Os12g02520, LOC_Os12g02560, LOC_Os12g02950, LOC_Os12g03090, LOC_Os12g03094, LOC_Os12g03270, LOC_Os12g04160, LOC_Os12g04270, LOC_Os12g04710, LOC_Os12g04740, LOC_Os12g04860, LOC_Os12g04880, LOC_Os12g05370, LOC_Os12g05394, LOC_Os12g05470, LOC_Os12g05660, LOC_Os12g06120, LOC_Os12g06190, LOC_Os12g06550, LOC_Os12g06800, LOC_Os12g07190,
LOC_Os12g07200, LOC_Os12g07240, LOC_Os12g07340, LOC_Os12g07480, LOC_Os12g07650, LOC_Os12g07680, LOC_Os12g07810, LOC_Os12g07870, LOC_Os12g08030, LOC_Os12g10850, LOC_Os12g11060, LOC_Os12g12950, LOC_Os12g13140, LOC_Os12g13460, LOC_Os12g13530, LOC_Os12g15250, LOC_Os12g15520, LOC_Os12g16280, LOC_Os12g16680, LOC_Os12g18630, LOC_Os12g21500, LOC_Os12g21710, LOC_Os12g21798, LOC_Os12g21850, LOC_Os12g23770,
LOC_Os12g24240, LOC_Os12g24480, LOC_Os12g25120, LOC_Os12g25190, LOC_Os12g26370, LOC_Os12g26875, LOC_Os12g27060, LOC_Os12g27280, LOC_Os12g27780, LOC_Os12g28780, LOC_Os12g29500, LOC_Os12g30610, LOC_Os12g31370, LOC_Os12g31490, LOC_Os12g32120, LOC_Os12g32610, LOC_Os12g32840, LOC_Os12g33240, LOC_Os12g34380, LOC_Os12g34470, LOC_Os12g34854, LOC_Os12g35490, LOC_Os12g36800, LOC_Os12g37090, LOC_Os12g37160,
LOC_Os12g37400, LOC_Os12g37890, LOC_Os12g37960, LOC_Os12g38550, LOC_Os12g38860, LOC_Os12g40540, LOC_Os12g40550, LOC_Os12g40560, LOC_Os12g41320, LOC_Os12g41570, LOC_Os12g41634, LOC_Os12g42044, LOC_Os12g42060, LOC_Os12g42550, LOC_Os12g42560, LOC_Os12g42840, LOC_Os12g43100, LOC_Os12g43120, LOC_Os12g43830, LOC_Os12g44120

Targets with a motif in a conserved element (2034):
LOC_Os07g47370, LOC_Os01g60660, LOC_Os05g04160, LOC_Os05g08410, LOC_Os08g02640, LOC_Os11g34330, LOC_Os03g20590, LOC_Os03g14290, LOC_Os10g37060, LOC_Os08g37380, LOC_Os08g09180, LOC_Os02g35170, LOC_Os02g10540, LOC_Os12g18140, LOC_Os05g36140, LOC_Os03g10780, LOC_Os07g38090, LOC_Os08g29950, LOC_Os03g58590, LOC_Os06g37070, LOC_Os07g09620, LOC_Os04g35290, LOC_Os08g04170, LOC_Os04g46380, LOC_Os06g40510,
LOC_Os09g25945, LOC_Os04g52060, ChrUn.fgenesh.gene.73, LOC_Os02g03690, LOC_Os01g07340, LOC_Os09g38020, LOC_Os01g36940, LOC_Os12g32280, LOC_Os09g11300, LOC_Os02g44850, LOC_Os12g30190, LOC_Os08g34740, LOC_Os01g13720, LOC_Os07g43900, LOC_Os03g03949, LOC_Os04g43030, LOC_Os03g18630, LOC_Os07g05190, LOC_Os05g48290, LOC_Os06g28970, LOC_Os12g42260, LOC_Os01g26100, LOC_Os02g55370, LOC_Os06g09830, LOC_Os02g35600,
LOC_Os01g53160, LOC_Os11g03530, LOC_Os05g28720, LOC_Os03g49524, LOC_Os01g20800, LOC_Os02g08120, LOC_Os02g14710, LOC_Os02g55250, LOC_Os01g59340, LOC_Os08g05530, LOC_Os03g15810, LOC_Os06g09840, LOC_Os09g35670, LOC_Os03g07370, LOC_Os05g03620, LOC_Os01g47270, LOC_Os02g15370, LOC_Os09g25950, LOC_Os04g47270, LOC_Os02g51700, LOC_Os09g35900, LOC_Os03g15710, LOC_Os01g62040, LOC_Os01g12140, LOC_Os12g16640,
LOC_Os01g72220, LOC_Os01g47360, LOC_Os01g17010, LOC_Os06g13020, LOC_Os03g18570, LOC_Os09g21460, LOC_Os04g14140, LOC_Os12g37730, LOC_Os11g05556, LOC_Os03g05430, LOC_Os10g41790, LOC_Os03g03480, LOC_Os06g49505, LOC_Os06g41050, LOC_Os01g52880, LOC_Os09g27620, LOC_Os04g48330, LOC_Os04g44550, LOC_Os01g73234, LOC_Os06g12060, LOC_Os05g13950, LOC_Os12g44160, LOC_Os09g24670, LOC_Os03g12930, LOC_Os03g07234,
LOC_Os07g49530, LOC_Os03g10770, ChrUn.fgenesh.gene.85, LOC_Os03g05450, LOC_Os01g47190, LOC_Os02g06300, LOC_Os03g56590, LOC_Os03g27880, LOC_Os02g33660, LOC_Os11g31120, LOC_Os03g26960, LOC_Os03g14840, LOC_Os09g21670, LOC_Os12g04130, LOC_Os02g02840, LOC_Os04g40750, LOC_Os06g06910, LOC_Os03g57680, LOC_Os05g19370, LOC_Os09g15830, LOC_Os03g64080, LOC_Os02g46170, LOC_Os04g35090, LOC_Os07g37680, LOC_Os10g42439,
LOC_Os12g05620, LOC_Os04g43650, LOC_Os05g44030, LOC_Os08g34270, LOC_Os01g06000, LOC_Os04g32300, LOC_Os03g46440, LOC_Os03g49590, LOC_Os06g33520, LOC_Os03g59400, LOC_Os05g35580, LOC_Os09g36250, LOC_Os01g42470, LOC_Os10g40410, LOC_Os03g13600, LOC_Os09g24590, LOC_Os02g36540, LOC_Os03g18960, LOC_Os01g16900, LOC_Os12g18130, LOC_Os06g05640, LOC_Os12g42120, LOC_Os10g30480, LOC_Os01g52630, LOC_Os10g29570,
LOC_Os08g38410, LOC_Os04g44760, LOC_Os10g35040, LOC_Os07g31400, LOC_Os02g51740, LOC_Os02g04460, LOC_Os12g40180, LOC_Os04g44810, LOC_Os01g45360, LOC_Os10g30100, LOC_Os03g19570, LOC_Os07g05110, LOC_Os01g43170, LOC_Os07g38850, LOC_Os01g16340, LOC_Os12g32284, LOC_Os02g07060, LOC_Os02g06480, LOC_Os05g03000, LOC_Os10g41360, LOC_Os04g45940, LOC_Os02g11850, LOC_Os04g43700, LOC_Os07g44940, LOC_Os09g33830,
LOC_Os01g34600, LOC_Os12g09280, LOC_Os05g07632, LOC_Os09g36735, LOC_Os01g63160, LOC_Os04g58130, LOC_Os07g44730, LOC_Os03g17560, LOC_Os12g09140, LOC_Os04g40320, LOC_Os06g13000, LOC_Os01g73230, LOC_Os01g32890, LOC_Os05g31480, LOC_Os03g29730, LOC_Os11g01410, LOC_Os04g11956, LOC_Os02g57980, LOC_Os02g10630, LOC_Os09g34130, LOC_Os02g10490, LOC_Os04g31870, LOC_Os04g21470, LOC_Os05g30990, LOC_Os06g07390,
LOC_Os03g54030, LOC_Os01g63510, LOC_Os02g13890, LOC_Os12g08160, LOC_Os07g40580, LOC_Os08g16780, ChrUn.fgenesh.gene.68, LOC_Os02g48850, LOC_Os04g41229, LOC_Os01g49340, LOC_Os01g09500, LOC_Os04g21360, LOC_Os04g47830, LOC_Os01g43510, LOC_Os01g14110, LOC_Os05g48940, LOC_Os03g03930, LOC_Os07g39480, LOC_Os08g31700, LOC_Os05g39080, LOC_Os03g12790, LOC_Os11g20554, LOC_Os03g47810, LOC_Os03g61340, LOC_Os08g44040,
LOC_Os06g30400, LOC_Os01g66870, LOC_Os01g21990, LOC_Os03g63410, LOC_Os06g48290, LOC_Os12g38650, LOC_Os03g46310, LOC_Os01g12880, LOC_Os07g12650, LOC_Os04g44110, LOC_Os07g01760, LOC_Os03g50620, LOC_Os04g19850, LOC_Os01g11580, LOC_Os01g47630, LOC_Os06g50120, LOC_Os01g62810, LOC_Os01g13930, LOC_Os08g23780, LOC_Os09g25640, LOC_Os04g36600, LOC_Os07g01320, LOC_Os08g40250, LOC_Os08g38320, LOC_Os08g06880,
LOC_Os03g21800, LOC_Os03g08820, LOC_Os01g53940, LOC_Os08g37290, LOC_Os03g04560, LOC_Os09g24640, LOC_Os01g52060, LOC_Os09g30290, LOC_Os01g55720, LOC_Os06g39470, LOC_Os05g43180, LOC_Os01g41600, LOC_Os01g58870, LOC_Os04g46160, LOC_Os03g18520, LOC_Os05g05260, LOC_Os05g41100, LOC_Os02g07240, LOC_Os08g20020, LOC_Os05g42110, LOC_Os08g25830, LOC_Os11g35870, LOC_Os03g13760, LOC_Os03g47260, LOC_Os07g33390

Regulon: LOC_Os08g45110 targets
Family: ERF
